Organism: Halobacillus aidingensis. Proteins placed by automatic annotation (unreviewed entries).

Member: N-acetylglucosaminyldiphosphoundecaprenol N-acetyl-beta-D-mannosaminyltransferase (EC 2.4.1.187). Genes: SAMN05421677_10671 (A0A1H0KNR9), SAMN05421677_10674 (A0A1H0KP64)
  UDP-N-acetyl-alpha-D-mannosamine + N-acetyl-alpha-D-glucosaminyl-di-trans,octa-cis-undecaprenyl diphosphate = N-acetyl-beta-D-mannosaminyl-(1->4)-N-acetyl-alpha-D-glucosaminyl di-trans,octa-cis-undecaprenyl diphosphate + UDP + H(+) [RHEA:16053]

Pathway: teichoic acid biosynthesis (cell wall biogenesis) in Halobacillus aidingensis.
